GMP biosynthesis in Pseudoduganella rivuli

Class: Purine metabolism. Proteins placed by automatic annotation (unreviewed entries).

Sub-pathway: GMP from XMP (L-Gln route)
Step 1 of 1: GMP synthase (glutamine-hydrolyzing) (EC 6.3.5.2). Genes: guaA (GJ700_07785, A0A7X2LT95)
  XMP + L-glutamine + ATP + H2O = GMP + L-glutamate + AMP + diphosphate + 2 H(+) [RHEA:11680]
